7,8-dihydroneopterin triphosphate biosynthesis in Streptomyces seoulensis

Class: Cofactor biosynthesis. Proteins placed by automatic annotation (unreviewed entries).

Sub-pathway: 7,8-dihydroneopterin triphosphate from GTP
Step 1 of 1: GTP cyclohydrolase I (EC 3.5.4.16). Genes: folE (D0Z67_16130, A0A4P6TYG9)
  GTP + H2O = 7,8-dihydroneopterin 3'-triphosphate + formate + H(+) [RHEA:17473]
